A KEGG organism pathway
Organism: Pantoea vagans C9-1 (Prokaryotes > Bacteria > Enterobacteria > Pantoea)
Projected from a reference pathway through KEGG orthologs, so not all of it need apply to this organism.

## Interactions and regulation (reference wiring, genes placed by orthology)
* Key: -> activation, -| inhibition, => induced expression, =| repressed expression, --- binding, -+- dissociation, ..> indirect effect, -/- lost interaction, ... state change.
* ygiY -> ygiX; kdpE; yfhA (phosphorylation)
* ygiX => flhD; flhC
* yfhK -> yfhA (phosphorylation)
* luxS is linked to R-THMF (relation type not given)
* pagI is linked to pagR via N-(3-Oxohexanoyl)-L-homoserine lactone/N-(3-Oxooctanoyl)homoserine lactone
* pagR => pagI; pagR
* pagR =| pagR; rcsA
* rpfF is linked to yciR via cis-2-Dodecenoic acid
* yciR ..> Pvag_2078 [bapA]
* crp => perR

## Genes
* luxS (Pvag_2393): S-ribosylhomocysteine lyase [K07173; EC 4.4.1.21]
* hfq (Pvag_2792): Protein hfq [K03666]
* trpE (Pvag_1504): anthranilate synthase component I [K01657; EC 4.1.3.27]
* trpG (Pvag_1505): anthranilate phosphoribosyltransferase / anthranilate synthase component II [K01658; EC 4.1.3.27]
* phzI (Pvag_0811): Autoinducer synthesis protein phzI [K13061; EC 2.3.1.184]
* rfbF (Pvag_1963): dTDP-rhamnosyl transferase [K12990; EC 2.4.1.-]
* aroG (Pvag_0575): phospho-2-dehydro-3-deoxyheptonate aldolase [K01626; EC 2.5.1.54]
* aroH (Pvag_1148): phospho-2-dehydro-3-deoxyheptonate aldolase [K01626; EC 2.5.1.54]
* aroF (Pvag_2384): phospho-2-dehydro-3-deoxyheptonate aldolase [K01626; EC 2.5.1.54]
* ygiY (Pvag_3247): probable two-component system sensor histidine kinase [K07645; EC 2.7.13.3]
* ygiX (Pvag_3246): Transcriptional regulatory protein qseB [K07666]
* yfhK (Pvag_2304): two-component system sensor kinase [K07711; EC 2.7.13.3]
* yfhA (Pvag_2302): putative 2-component transcriptional regulator yfhA [K07715]
* flhD (Pvag_1731): Transcriptional activator flhD [K02403]
* flhC (Pvag_1730): Flagellar transcriptional activator flhC [K02402]
* kdpE (Pvag_0530): Alkaline phosphatase synthesis transcriptional regulatory protein sphR [K07667]
* phzR (Pvag_0810): Transcriptional activator protein phzR [K07782]
* Pvag_2244: putative ABC transport system, periplasmic solute-binding protein precursor [K02055]
* Pvag_3507: Uncharacterized protein precursor [K02055]
* Pvag_2242: putative ABC transport system, permease component [K02053]
* Pvag_2243: putative ABC transport system, inner membrane component [K02053]
* Pvag_3504: Putative ABC transport system, permease protein [K02053]
* Pvag_3505: Putative ABC transport system, permease protein [K02054]
* Pvag_2241: putative ABC transport system, ATP-binding protein [K02052]
* Pvag_3503: Putative ABC transport system, ATP-binding protein [K02052]
* livJ (Pvag_3006): Leu/Ile/Val-binding protein 2 precursor [K01999]
* livH (Pvag_3005): High-affinity branched-chain amino acid transport system permease protein livH [K01997]
* livM (Pvag_3004): High-affinity branched-chain amino acid transport system permease protein livM [K01998]
* livG (Pvag_3003): high-affinity branched-chain amino acid transport ATP-binding protein livG [K01995]
* livF (Pvag_3002): Phosphate import ATP-binding protein pstB [K01996]
* pagI (Pvag_pPag30142): Autoinducer synthesis protein PagI [K22956; EC 2.3.1.184]
* pagR (Pvag_pPag30141): Transcriptional activator protein PagR [K19734]
* rcsA (Pvag_1799): Capsular biosynthesis activation protein A [K07781]
* rpfF (Pvag_1482): RpfF protein [K13816]
* yciR (Pvag_1481): Uncharacterized protein yciR [K14051; EC 3.1.4.52]
* Pvag_2078: Putative AT-2 family transporter precursor [K20276]
* fadD (Pvag_1575): acyl-CoA synthetase (long-chain-fatty-acid--CoA ligase) [K01897; EC 6.2.1.3]
* crp (Pvag_2920): Catabolite protein activator [K10914]
* perR (Pvag_3517): Peroxide-responsive repressor perR [K09823]
* ribA (Pvag_1491): GTP cyclohydrolase II [K01497; EC 3.5.4.25]
* ribD (Pvag_0353): bifunctional pyrimidine deaminase/reductase in pathway of riboflavin synthesis [K11752; EC 3.5.4.26, 1.1.1.193]
* ydcZ (Pvag_pPag30072): Inner membrane protein ydcZ [K09936]
* oprM (Pvag_0830): Probable RND efflux system, outer membrane protein precursor [K18139]
* Pvag_3707: putative RND efflux system, outer membrane protein precursor [K18139]
* ibeB (Pvag_pPag30418): putative RND efflux system, outer membrane lipoprotein precursor [K18139]
* mppA (Pvag_1447): Periplasmic murein peptide-binding protein precursor [K15580]
* oppA2 (Pvag_1528): Periplasmic oligopeptide-binding protein precursor [K15580]
* oppA1 (Pvag_1529): Periplasmic oligopeptide-binding protein precursor [K15580]
* oppb3 (Pvag_1527): Oligopeptide transport system permease protein oppB [K15581]
* oppc3 (Pvag_1526): Oligopeptide transport system permease protein oppC [K15582]
* oppd3 (Pvag_1525): Oligopeptide transport ATP-binding protein oppD [K15583]
* oppf3 (Pvag_1524): Oligopeptide transport ATP-binding protein oppF [K10823]
* oppa3 (Pvag_1316): putative ABC transport system, periplasmic substrate-binding protein precursor [K02035]
* ophA (Pvag_1885): Putative ABC transport system, periplasmic solute-binding protein precursor [K02035]
* oppa5 (Pvag_1919): putative ABC transport system periplasmic substrate-binding protein oppA precursor [K02035]
* ddpA (Pvag_2346): Putative ABC transporter, periplasmic transport protein precursor [K02035]
* Pvag_3736: Putative ABC transport system, periplasmic solute-binding protein precursor [K02035]
* Pvag_pPag30343: Putative ABC transport system, periplasmic solute-binding protein precursor [K02035]
* oppb1 (Pvag_1315): putative ABC transport system, permease protein [K02033]
* ophB (Pvag_1884): Putative ABC transport system, permease component [K02033]
* oppb5 (Pvag_1920): Putative ABC transport system permease protein oppB [K02033]
* dppb1 (Pvag_2347): Putative ABC transporter, inner membrane component [K02033]
* Pvag_pPag30344: Putative ABC transport system, permease protein [K02033]
* oppc1 (Pvag_1314): putative ABC transport system, permease protein [K02034]
* ophC (Pvag_1883): Putative ABC transport system, permease protein [K02034]
* oppc5 (Pvag_1921): putative ABC transport system permease protein oppC [K02034]
* dppc1 (Pvag_2348): Putative ABC transporter, inner membrane component [K02034]
* Pvag_pPag30346: Putative ABC transport system, permease protein [K02034]
* oppd1 (Pvag_1313): putative ABC transport system, ATP-binding protein [K02031]
* ophD (Pvag_1882): Putative ABC transport system, ATP-binding protein [K02031, K02032]
* oppd5 (Pvag_1922): putative ABC transport system ATP-binding protein oppD [K02031]
* dppd1 (Pvag_2349): Putative ABC transporter, ATP-binding protein [K02031]
* Pvag_pPag30347: Putative ABC transport system, ATP-binding protein [K02031, K02032]
* oppf1 (Pvag_1312): putative ABC transport system, ATP-binding protein [K02032]
* oppf5 (Pvag_1923): putative ABC transport system ATP-binding protein oppF [K02032]
* dppf1 (Pvag_2350): Putative ABC transporter, ATP-binding protein [K02032]
* yidC (Pvag_3313): Inner membrane protein yidC [K03217]
* secE (Pvag_3461): Preprotein translocase subunit SecE [K03073]
* secG (Pvag_3674): Protein-export membrane protein secG [K03075]
* secY (Pvag_2868): Preprotein translocase subunit SecY [K03076]
* yajC (Pvag_0347): UPF0092 membrane protein yajC [K03210]
* secA (Pvag_0130): Preprotein translocase subunit secA [K03070; EC 7.4.2.8]
* ftsY (Pvag_3011): Cell division protein ftsY [K03110]
* secB (Pvag_3172): Protein-export protein secB [K03071]
* ffh (Pvag_2390): Signal recognition 54 kDa protein (SRP54) [K03106; EC 3.6.5.4]

Name of this pathway: Quorum sensing - Pantoea vagans C9-1
KEGG pathway pva02024
Class: Cellular Processes > Cellular community - prokaryotes
